Organism: Coffea canephora
Source: MapMan bin assignment (PLAZA 5.0)

Genes assigned to this bin (1):
- Cc08_g07190

MapMan bin: Protein modification > glycosylation > N-linked glycosylation > dolichol-phosphate-linked oligosaccharide precursor assembly > alpha-1,2-mannosyltransferase (ALG11)
Identifier: 18.1.1.4.5
Parent bin: Protein modification > glycosylation > N-linked glycosylation > dolichol-phosphate-linked oligosaccharide precursor assembly
